unsaturated, even numbered fatty acid β-oxidation

Organism: Zea mays B73
Source: MaizeGDB_E2P2_B73 E2P2 pathway table (computationally predicted pathway/genome database)

Identifier: PWY-5138
Synonyms: fatty acid β-oxidation IV (unsaturated, even number)
Pathway class: Fatty Acid Degradation
Evidence in the reference record: computational

Summary (from the reference record of this pathway):
Some of the most prevalent fatty acids in lipid storage tissues, such as linoleate and α-linolenate, contain cis-double bonds on even-numbered carbons. When such fatty acids are processed by the first enzyme of the core β-oxidation pathway, short-chain acyl-CoA oxidase (see fatty acid β-oxidation II (peroxisome)), they are converted into a (2E,4Z)-2,4-dienoyl-CoA. This intermediate cannot proceed directly through the core β-oxidation pathway, and must be processed via either of two alternative routes. In the first route a (2E,4Z)-2,4-dienoyl-CoA enters the so called reductase/isomerase pathway, which involves the enzymes 2,4-dienoyl-CoA reductase and delta-3, delta2-enoyl-CoA isomerase. In this route the dienoyl-CoA is converted to a (2E)-2-enoyl-CoA, which can be processed further by the core β-oxidation pathway. Alternatively, a (2E,4Z)-2,4-dienoyl-CoA can be converted to a (2Z)-2-enoyl-CoA through one more cycle of core beta-oxidation pathway. A cis-2-enoyl-CoA cannot be completely degraded via the core β-oxidation pathway since its hydratation yields a 2,3,4-saturated (3R)-3-hydroxyacyl-CoA which is not a substrate for ENZRXN-12592. Thus, the D-3-hydroxyacyl-CoA enters the so called epimerase pathway that involves converting a 2,3,4-saturated (3R)-3-hydroxyacyl-CoA to a 2,3,4-saturated (3S)-3-hydroxyacyl-CoA by ENZRXN-12606. Alternatively, this conversion can be performed by two stereo-specific enoyl-CoA hydratases. The L-3-hydroxyacyl-CoA then returns to the core β-oxidation pathway for complete degradation. The ENZRXN-12609 and ENZRXN-12606 activities, together with two enzyme activities also found in the core β-oxidation pathway, namely ENZRXN-12601 (2-enoyl-CoA hydratase I) and ENZRXN-12592, are attributed to a single multifunctional protein (MFP). Studies in Cucumis sativus cotyledon suggested the epimerase pathway is much more effective than the reductase/isomerase pathway [PMID 1879422], whereas studies in Arabidopsis thaliana indicated that both pathways have a similar contribution [PMID 11080293].

Steps:
1. a 2,3,4-saturated (3R)-3-hydroxyacyl-CoA <=> a 2,3,4-saturated (3S)-3-hydroxyacyl-CoA (EC 5.1.2.3; OHBUTYRYL-COA-EPIM-RXN)
   enzyme: 3-hydroxybutyryl-CoA epimerase, encoded by Zm00001eb116970, Zm00001eb203470, Zm00001eb237380, Zm00001eb237390, Zm00001eb285730, Zm00001eb340720
2. a 2,3,4-saturated (3R)-3-hydroxyacyl-CoA => a (2E)-2-enoyl-CoA + H2O (EC 4.2.1.119; RXN-7699)
   enzyme: enoyl-CoA hydratase 2, encoded by Zm00001eb088630, Zm00001eb104070, Zm00001eb211510, Zm00001eb321160, Zm00001eb373290
3. a (2E,4Z)-2,4-dienoyl-CoA + NADPH + H+ => a (3E)-3-enoyl-CoA + NADP+ (EC 1.3.1.124; RXN-7835)
   enzyme: 2,4-dienoyl-CoA reductase [(3E)-enoyl-CoA-producing], encoded by Zm00001eb070900, Zm00001eb430820
4. a (3E)-3-enoyl-CoA <=> a (2E)-2-enoyl-CoA (EC 5.3.3.8; RXN-7836)
   enzyme: Delta(3)-Delta(2)-enoyl-CoA isomerase, encoded by Zm00001eb116970, Zm00001eb120380, Zm00001eb203470, Zm00001eb237380, Zm00001eb237390, Zm00001eb285730, Zm00001eb293360, Zm00001eb338180, Zm00001eb340720, Zm00001eb423650
5. a (2E)-2-enoyl-CoA + H2O <=> a 2,3,4-saturated (3S)-3-hydroxyacyl-CoA (EC 4.2.1.17; ENOYL-COA-HYDRAT-RXN)
   enzyme: enoyl-CoA hydratase, encoded by Zm00001eb023080, Zm00001eb116090, Zm00001eb116970, Zm00001eb203470, Zm00001eb237380, Zm00001eb237390, Zm00001eb249240, Zm00001eb249250, Zm00001eb285730, Zm00001eb318240, Zm00001eb340720, Zm00001eb409740
   follows step 2

Genes (23): Zm00001eb116970, Zm00001eb203470, Zm00001eb237380, Zm00001eb237390, Zm00001eb285730, Zm00001eb340720, Zm00001eb088630, Zm00001eb104070, Zm00001eb211510, Zm00001eb321160, Zm00001eb373290, Zm00001eb070900, Zm00001eb430820, Zm00001eb120380, Zm00001eb293360, Zm00001eb338180, Zm00001eb423650, Zm00001eb023080, Zm00001eb116090, Zm00001eb249240, Zm00001eb249250, Zm00001eb318240, Zm00001eb409740
